Ascorbate and aldarate metabolism - Brevundimonas staleyi
KEGG pathway bsta00053
Organism: Brevundimonas staleyi (Prokaryotes > Bacteria > Alphaproteobacteria > Brevundimonas)
The steps and any description are KEGG's general ones. This genome's genes are matched to them by orthology.
Class: Metabolism > Carbohydrate metabolism

UDP-GlcA/GalA biosynthesis, UDP-Glc => UDP-GlcA => UDP-GalA (module M00999, complete in this genome):
1) UDP-glucose => UDP-glucuronate. UDP-glucose + H2O + 2 NAD+ <=> UDP-glucuronate + 2 NADH + 2 H+ (R00286, EC 1.1.1.22). Catalysed by UDPglucose 6-dehydrogenase: ACETK8_17755.
2) UDP-glucuronate <=> UDP-D-galacturonate (R01385, EC 5.1.3.6). Catalysed by UDP-glucuronate 4-epimerase: ACETK8_17750.

Further reactions:
* 5-Dehydro-4-deoxy-D-glucarate <=> 2,5-Dioxopentanoate. 5-Dehydro-4-deoxy-D-glucarate <=> 2,5-Dioxopentanoate + H2O + CO2 (R02279, EC 4.2.1.41). Catalysed by 5-dehydro-4-deoxyglucarate dehydratase: kdgD (ACETK8_07880).

Modules complete in this genome:
* UDP-GlcA/GalA biosynthesis, UDP-Glc => UDP-GlcA => UDP-GalA (M00999)
